S-methyl-L-methionine cycle

Organism: Zea mays CML333
Source: MaizeGDB_E2P2_CML333 E2P2 pathway table (computationally predicted pathway/genome database)

Identifier: PWY-5441
Synonyms: SMM cycle
Pathway class: L-methionine Salvage
Evidence in the reference record: experimental
References: PMID 12692340, 10747987

Summary (from the reference record of this pathway):
S-methylmethionine (SMM) is synthesized from methionine by methionine S-methyltransferase (MMT), a unique enzyme to plants. SMM has been hypothesized to be an essential methyl donor or transport form of sulfur. These remain to be tested. The SMM cycle has been hypothesized to rectify overshoots in the conversion of free methionine required for protein biosynthesis to adenosylmethionine in the SAM cycle (S-adenosyl-L-methionine cycle II) by providing a way to convert the methionine moiety locked up in adenosylmethionine back to free methionine. Alternatively, the SMM cycle has been hypothesized to regulate the cellular adenosylmethionine level hence the methylation ratio. Characterization of an Arabidopsis MMT knock-out mutant, which has a significant higher level of adenosylmethionine content and unaltered free methionine pool, indicates the SMM cycle contributes to regulation of cellular methylation ratio rather than preventing depletion of free methionine. SMM cycle operates through out the plant, and consumes one-half of the adenosylmethionine produced in the Arabidopsis leaves.

Steps:
1. S-adenosyl-L-methionine + L-methionine => S-adenosyl-L-homocysteine + S-methyl-L-methionine (EC 2.1.1.12; METHIONINE-S-METHYLTRANSFERASE-RXN)
   enzyme: methionine S-methyltransferase, encoded by Zm00026ab359510
   follows step 2
2. L-homocysteine + S-methyl-L-methionine => 2 L-methionine + H+ (EC 2.1.1.10; MMUM-RXN)
   enzyme: homocysteine S-methyltransferase, encoded by Zm00026ab031310, Zm00026ab136180, Zm00026ab152690, Zm00026ab401950

Genes (5): Zm00026ab359510, Zm00026ab031310, Zm00026ab136180, Zm00026ab152690, Zm00026ab401950
